A KEGG organism pathway
Organism: Sturnira hondurensis (Eukaryotes > Animals > Mammals > Chiroptera)
Genes are placed on KEGG's reference pathway by orthology. The organism may not use every step.

Interactions and regulation (reference wiring, genes placed by orthology):
RXFP1 binds GNAO1, 118996538 [GNAS]/118996540 [GNAS] and GNAI2/GNAI3/GNAI1.
GNAO1 inhibits ADCY5.
GNAO1 binds GNB1 group (GNB1, GNB2, GNB3, GNB4, GNB5, GNG2, GNG3, GNG4, GNG5, GNG7, GNG8, GNG10, GNG11, GNG14, GNG12, GNG13, GNGT1, GNGT2, 119001978 [GNG5], 118980212 [GNG11]).
ADCY5 activates 3',5'-Cyclic AMP.
3',5'-Cyclic AMP activates PRKACA/PRKACB.
PRKACA/PRKACB activates CREB1 group (CREB1, ATF2, ATF4, CREB3L1, CREB3, CREB3L3, CREB3L2, CREB3L4, CREB5, ATF6B) and NFKBIA by phosphorylation.
CREB1 group induces expression of VEGFA group (VEGFA, VEGFB, VEGFD, VEGFC).
NFKBIA dissociates from NFKB1/RELA.
NFKB1/RELA induces expression of VEGFA group, NOS2 and MMP2/MMP9.
GNB1 group activates PIK3CD group (PIK3CD, PIK3CB, PIK3R2, PIK3R3, PIK3R1, 118995662 [PIK3CA_B_D]).
PIK3CD group activates Phosphatidylinositol-3,4,5-trisphosphate.
PIK3CD group indirectly activates RAF1.
Phosphatidylinositol-3,4,5-trisphosphate activates AKT2/AKT1/AKT3 and PRKCZ.
PRKCZ indirectly activates ADCY5.
AKT2/AKT1/AKT3 activates NOS3 by phosphorylation.
NOS3 activates Nitric oxide.
Nitric oxide indirectly induces expression of MMP1, MMP9, MMP2 and MMP13.
Nitric oxide inhibits SMAD2.
SMAD2 induces expression of ACTA2 and COL1A1 group (COL1A1, COL1A2, COL3A1, COL4A4, COL4A3, COL4A2, COL4A1, COL4A5).
RAF1 activates MAP2K1/MAP2K2 by phosphorylation.
MAP2K1/MAP2K2 activates MAPK3/MAPK1 by phosphorylation.
MAPK3/MAPK1 indirectly induces expression of VEGFA group, MMP2/MMP9 and NOS1.
118996538 [GNAS]/118996540 [GNAS] activates ADCY5.
118996538 [GNAS]/118996540 [GNAS] binds GNB1 group.
GNAI2/GNAI3/GNAI1 binds GNB1 group.
MMP2 activates EDN1.
EDN1 activates EDNRB.
EDNRB binds GNAO1 and GNAI2/GNAI3/GNAI1.
MMP9 activates EDN1.
NOS1 activates Nitric oxide.
NOS2 activates Nitric oxide.
TGFB1 activates the complex of TGFBR1 + TGFBR2.
The complex of TGFBR1 + TGFBR2 activates SMAD2.
INSL3 activates RXFP2.
RXFP2 binds GNAO1 and 118996538 [GNAS]/118996540 [GNAS].
GNAO1 inhibits ADCY1 group (ADCY1, ADCY2, ADCY3, ADCY4, ADCY5, ADCY6, ADCY7, ADCY8, ADCY9).
ADCY1 group activates 3',5'-Cyclic AMP.
118996538 [GNAS]/118996540 [GNAS] activates ADCY1 group.
GNB1 group activates PLCB4 group (PLCB4, PLCB1, PLCB3, PLCB2).
PLCB4 group indirectly activates PRKCA.
PRKCA indirectly activates NFKBIA.
PRKCA activates MAP2K4/MAP2K7 and HRAS/KRAS/NRAS.
HRAS/KRAS/NRAS activates RAF1.
MAPK3/MAPK1 activates JUN/FOS.
MAP2K4/MAP2K7 activates MAPK12 group (MAPK12, MAPK11, MAPK13, MAPK14) and MAPK10/MAPK8/MAPK9 by phosphorylation.
MAPK10/MAPK8/MAPK9 activates JUN/FOS by phosphorylation.
MAPK12 group activates JUN/FOS by phosphorylation.
PIK3CD group activates SRC.
SRC activates SHC1 group (SHC1, SHC2, SHC3, SHC4).
SHC1 group activates SOS2/SOS1.
SOS2/SOS1 activates HRAS/KRAS/NRAS.
GNAI2/GNAI3/GNAI1 inhibits ADCY1 group.
EGFR activates GRB2.
GRB2 activates SHC1 group.
GNA15 activates PLCB4 group.
PLCB4 group activates D-myo-Inositol 1,4,5-trisphosphate and Diacylglycerol.

Genes:
PIK3CD (118986375): phosphatidylinositol 4,5-bisphosphate 3-kinase catalytic subunit delta isoform isoform X1 [K00922; EC 2.7.1.153]
118995662: phosphatidylinositol-4,5-bisphosphate 3-kinase catalytic subunit alpha/beta/delta [K00922; EC 2.7.1.153]
PIK3CB (118997522): phosphatidylinositol 4,5-bisphosphate 3-kinase catalytic subunit beta isoform isoform X1 [K00922; EC 2.7.1.153]
MMP1 (118975722): interstitial collagenase [K01388; EC 3.4.24.7]
MMP2 (119001111): 72 kDa type IV collagenase [K01398; EC 3.4.24.24]
MMP9 (118985553): matrix metalloproteinase-9 isoform X1 [K01403; EC 3.4.24.35]
NFKB1 (118979949): nuclear factor NF-kappa-B p105 subunit isoform X1 [K02580]
PIK3R2 (118975178): phosphatidylinositol 3-kinase regulatory subunit beta [K02649]
PIK3R3 (118982454): phosphatidylinositol 3-kinase regulatory subunit gamma isoform X1 [K02649]
PIK3R1 (118998595): phosphatidylinositol 3-kinase regulatory subunit alpha isoform X1 [K02649]
PRKCA (119003729): protein kinase C alpha type [K02677; EC 2.7.11.13]
HRAS (118982230): GTPase HRas isoform X1 [K02833]
SOS2 (118992372): son of sevenless homolog 2 [K03099]
SOS1 (119001478): son of sevenless homolog 1 isoform X1 [K03099]
EDNRB (118996129): endothelin receptor type B [K04198]
RXFP1 (118995354): relaxin family peptide receptor 1 [K04306]
RXFP2 (118980450): relaxin family peptide receptor 2 [K04307]
PRKACA (118984085): cAMP-dependent protein kinase catalytic subunit alpha [K04345; EC 2.7.11.11]
PRKACB (118997372): cAMP-dependent protein kinase catalytic subunit beta isoform X1 [K04345; EC 2.7.11.11]
GNG14 (118984142): putative guanine nucleotide-binding protein G(I)/G(S)/G(O) subunit gamma-14 isoform X1 [K04347]
GNG12 (118984613): guanine nucleotide-binding protein G(I)/G(S)/G(O) subunit gamma-12 [K04347]
EGFR (118983507): epidermal growth factor receptor isoform X1 [K04361; EC 2.7.10.1]
GRB2 (119000762): growth factor receptor-bound protein 2 [K04364]
RAF1 (118990300): RAF proto-oncogene serine/threonine-protein kinase [K04366; EC 2.7.11.1]
MAP2K1 (118992336): dual specificity mitogen-activated protein kinase kinase 1 [K04368; EC 2.7.12.2]
MAP2K2 (118984505): dual specificity mitogen-activated protein kinase kinase 2 isoform X1 [K04369; EC 2.7.12.2]
MAPK3 (119000423): mitogen-activated protein kinase 3 [K04371; EC 2.7.11.24]
MAPK1 (119001903): mitogen-activated protein kinase 1 [K04371; EC 2.7.11.24]
ATF4 (119002317): cyclic AMP-dependent transcription factor ATF-4 [K04374]
FOS (118976823): proto-oncogene c-Fos [K04379]
TGFBR2 (119004086): TGF-beta receptor type-2 [K04388; EC 2.7.11.30]
MAP2K4 (118974732): dual specificity mitogen-activated protein kinase kinase 4 isoform X1 [K04430; EC 2.7.12.2]
MAP2K7 (118994072): dual specificity mitogen-activated protein kinase kinase 7 isoform X1 [K04431; EC 2.7.12.2]
ARRB1 (118981620): beta-arrestin [K04439]
ARRB2 (119001054): beta-arrestin [K04439]
MAPK10 (118976281): mitogen-activated protein kinase 10 isoform X1 [K04440; EC 2.7.11.24]
MAPK8 (118994117): mitogen-activated protein kinase 8 isoform X1 [K04440; EC 2.7.11.24]
MAPK9 (118995102): mitogen-activated protein kinase 9 isoform X1 [K04440; EC 2.7.11.24]
MAPK12 (118988883): mitogen-activated protein kinase 12 [K04441; EC 2.7.11.24]
MAPK11 (118988898): mitogen-activated protein kinase 11 isoform X1 [K04441; EC 2.7.11.24]
MAPK13 (118998971): mitogen-activated protein kinase 13 [K04441; EC 2.7.11.24]
MAPK14 (118998973): mitogen-activated protein kinase 14 isoform X1 [K04441; EC 2.7.11.24]
JUN (118984936): transcription factor AP-1 [K04448]
ATF2 (118985682): cyclic AMP-dependent transcription factor ATF-2 isoform X1 [K04450]
AKT2 (118988089): RAC-beta serine/threonine-protein kinase [K04456; EC 2.7.11.1]
AKT1 (118988441): RAC-alpha serine/threonine-protein kinase [K04456; EC 2.7.11.1]
AKT3 (119003271): RAC-gamma serine/threonine-protein kinase [K04456; EC 2.7.11.1]
SMAD2 (118978461): mothers against decapentaplegic homolog 2 [K04500]
GNAO1 (118983964): guanine nucleotide-binding protein G(o) subunit alpha isoform X1 [K04534]
GNB1 (118998185): guanine nucleotide-binding protein G(I)/G(S)/G(T) subunit beta-1 [K04536]
GNB2 (118992860): guanine nucleotide-binding protein G(I)/G(S)/G(T) subunit beta-2 [K04537]
GNB4 (118995666): guanine nucleotide-binding protein subunit beta-4 [K04538]
GNB5 (118992638): guanine nucleotide-binding protein subunit beta-5 isoform X1 [K04539]
GNG3 (118991623): guanine nucleotide-binding protein G(I)/G(S)/G(O) subunit gamma-3 [K04540]
GNG4 (118980656): guanine nucleotide-binding protein G(I)/G(S)/G(O) subunit gamma-4 [K04541]
GNG5 (118997366): guanine nucleotide-binding protein G(I)/G(S)/G(O) subunit gamma-5 [K04542]
119001978: LOW QUALITY PROTEIN: guanine nucleotide-binding protein G(I)/G(S)/G(O) subunit gamma-5-like [K04542]
GNG7 (118984459): guanine nucleotide-binding protein G(I)/G(S)/G(O) subunit gamma-7 [K04543]
GNG8 (118995956): guanine nucleotide-binding protein G(I)/G(S)/G(O) subunit gamma-8 [K04544]
GNG10 (118979604): guanine nucleotide-binding protein G(I)/G(S)/G(O) subunit gamma-10 [K04545]
118980212: LOW QUALITY PROTEIN: guanine nucleotide-binding protein G(I)/G(S)/G(O) subunit gamma-11-like [K04546]
GNG11 (118987353): guanine nucleotide-binding protein G(I)/G(S)/G(O) subunit gamma-11 [K04546]
GNG13 (118978877): guanine nucleotide-binding protein G(I)/G(S)/G(O) subunit gamma-13 [K04547]
GNGT1 (118987352): guanine nucleotide-binding protein G(T) subunit gamma-T1 [K04548]
GNGT2 (118978071): guanine nucleotide-binding protein G(I)/G(S)/G(O) subunit gamma-T2 [K04549]
GNAI2 (118989455): guanine nucleotide-binding protein G(i) subunit alpha-2 [K04630]
GNAI3 (118990034): guanine nucleotide-binding protein G(i) subunit alpha [K04630]
GNAI1 (119000994): guanine nucleotide-binding protein G(i) subunit alpha-1 [K04630]
118996538: guanine nucleotide-binding protein G(s) subunit alpha-like isoform X1 [K04632]
118996540: neuroendocrine secretory protein 55-like [K04632]
GNA15 (118984474): guanine nucleotide-binding protein subunit alpha-15 [K04637]
TGFBR1 (118979591): TGF-beta receptor type-1 [K04674; EC 2.7.11.30]
NFKBIA (118993928): NF-kappa-B inhibitor alpha [K04734]
RELA (118991736): transcription factor p65 [K04735]
VEGFA (118993927): vascular endothelial growth factor A [K05448]
VEGFD (118987248): vascular endothelial growth factor D isoform X1 [K05449]
VEGFC (118993053): vascular endothelial growth factor C [K05449]
SRC (118985454): proto-oncogene tyrosine-protein kinase Src isoform X1 [K05704; EC 2.7.10.2]
PLCB4 (118990867): 1-phosphatidylinositol 4,5-bisphosphate phosphodiesterase beta-4 isoform X1 [K05858; EC 3.1.4.11]
PLCB1 (118990869): 1-phosphatidylinositol 4,5-bisphosphate phosphodiesterase beta-1 isoform X1 [K05858; EC 3.1.4.11]
PLCB3 (118991671): 1-phosphatidylinositol 4,5-bisphosphate phosphodiesterase beta-3 [K05858; EC 3.1.4.11]
PLCB2 (118993594): 1-phosphatidylinositol 4,5-bisphosphate phosphodiesterase beta-2 [K05858; EC 3.1.4.11]
CREB1 (118985184): cyclic AMP-responsive element-binding protein 1 isoform X1 [K05870]
COL1A1 (118978105): collagen alpha-1(I) chain isoform X1 [K06236]
COL1A2 (118987350): collagen alpha-2(I) chain [K06236]
COL4A4 (118975371): collagen alpha-4(IV) chain isoform X1 [K06237]
COL4A3 (118975373): collagen alpha-3(IV) chain [K06237]
COL4A2 (118981561): collagen alpha-2(IV) chain [K06237]
COL4A1 (118981562): collagen alpha-1(IV) chain isoform X1 [K06237]
COL4A5 (118984177): collagen alpha-5(IV) chain [K06237]
SHC1 (118990179): SHC-transforming protein 1 isoform X1 [K06279]
GNB3 (119002185): guanine nucleotide-binding protein G(I)/G(S)/G(T) subunit beta-3 [K07825]
GNG2 (118992392): guanine nucleotide-binding protein G(I)/G(S)/G(O) subunit gamma-2 [K07826]
KRAS (118978497): GTPase KRas isoform X1 [K07827]
NRAS (118981977): GTPase NRas [K07828]
MMP13 (118975696): matrix metalloproteinase-13 (collagenase 3) [K07994; EC 3.4.24.-]
ADCY1 (118983483): adenylate cyclase type 1 isoform X1 [K08041; EC 4.6.1.1]
ADCY2 (118998674): adenylate cyclase type 2 isoform X1 [K08042; EC 4.6.1.1]
ADCY3 (119001392): adenylate cyclase type 3 isoform X1 [K08043; EC 4.6.1.1]
ADCY4 (118980863): adenylate cyclase type 4 isoform X1 [K08044; EC 4.6.1.1]
ADCY5 (118990736): adenylate cyclase type 5 isoform X1 [K08045; EC 4.6.1.1]
ADCY6 (118976509): adenylate cyclase type 6 [K08046; EC 4.6.1.1]
ADCY7 (119001137): adenylate cyclase type 7 isoform X1 [K08047; EC 4.6.1.1]
ADCY8 (118988683): adenylate cyclase type 8 isoform X1 [K08048; EC 4.6.1.1]
ADCY9 (118975805): adenylate cyclase type 9 [K08049; EC 4.6.1.1]
CREB5 (118983579): cyclic AMP-responsive element-binding protein 5 [K09047]
CREB3L1 (118974492): cyclic AMP-responsive element-binding protein 3-like protein 1 isoform X1 [K09048]
CREB3 (118979891): cyclic AMP-responsive element-binding protein 3 isoform X1 [K09048]
CREB3L3 (118984506): cyclic AMP-responsive element-binding protein 3-like protein 3 isoform X1 [K09048]
CREB3L2 (118989103): cyclic AMP-responsive element-binding protein 3-like protein 2 [K09048]
CREB3L4 (118990202): cyclic AMP-responsive element-binding protein 3-like protein 4 [K09048]
ATF6B (118991453): cyclic AMP-dependent transcription factor ATF-6 beta isoform X1 [K09049]
ACTA2 (118987955): actin, aortic smooth muscle [K12313]
NOS1 (118991149): nitric oxide synthase, brain [K13240; EC 1.14.13.39]
NOS2 (119003495): LOW QUALITY PROTEIN: nitric oxide synthase, inducible [K13241; EC 1.14.13.39]
NOS3 (118975507): nitric oxide synthase, endothelial [K13242; EC 1.14.13.39]
TGFB1 (118982068): transforming growth factor beta-1 proprotein [K13375]
EDN1 (118981239): endothelin-1 [K16366]
VEGFB (118991667): vascular endothelial growth factor B isoform X1 [K16858]
SHC2 (118984370): SHC-transforming protein 2 [K17447]
SHC3 (118993733): SHC-transforming protein 3 [K17448]
SHC4 (118992600): SHC-transforming protein 4 [K17449]
PRKCZ (118998179): protein kinase C zeta type isoform X1 [K18952; EC 2.7.11.13]
COL3A1 (118985320): collagen alpha-1(III) chain [K19720]
INSL3 (118975184): insulin-like 3 [K21999]
RLN3 (118984149): LOW QUALITY PROTEIN: relaxin-3 [K22000]
INSL5 (118985610): insulin-like peptide INSL5 [K22001]

This pathway is Relaxin signaling pathway - Sturnira hondurensis.
KEGG pathway shon04926
Class: Organismal Systems > Endocrine system
